Peptidoglycan recycling in Alkalispirillum mobile

Class: Cell wall biogenesis. Proteins placed by automatic annotation (unreviewed entries).

Member: anhydro-N-acetylmuramic acid kinase (EC 2.7.1.170). Genes: anmK (DFR31_1242, A0A498CA31)
  1,6-anhydro-N-acetyl-beta-muramate + ATP + H2O = N-acetyl-D-muramate 6-phosphate + ADP + H(+) [RHEA:24952]
Member: UDP-N-acetylmuramate L-alanyl-gamma-D-glutamyl-meso-2,6-diaminoheptanedioate ligase (EC 6.3.2.45). Genes: mpl (DFR31_1059, A0A498C711)
  UDP-N-acetyl-alpha-D-muramate + L-alanyl-gamma-D-glutamyl-meso-2,6-diaminopimelate + ATP = UDP-N-acetyl-alpha-D-muramoyl-L-alanyl-gamma-D-glutamyl-meso-2,6-diaminopimelate + ADP + phosphate + H(+) [RHEA:29563]
Other members. Genes: nagZ (DFR31_0187, A0A498C2P1)
